L-valine degradation in Pangasianodon hypophthalmus

Class: Amino-acid degradation. Proteins placed by automatic annotation (unreviewed entries).

Member: 3-hydroxyisobutyrate dehydrogenase (EC 1.1.1.31). Genes: PHYPO_G00007370 (A0A5N5Q6S9)
  3-hydroxy-2-methylpropanoate + NAD(+) = 2-methyl-3-oxopropanoate + NADH + H(+) [RHEA:17681]
Member: 3-hydroxyisobutyryl-CoA hydrolase (EC 3.1.2.4). Genes: PHYPO_G00209440 (A0A5N5PCC3)
  3-hydroxy-2-methylpropanoyl-CoA + H2O = 3-hydroxy-2-methylpropanoate + CoA + H(+) [RHEA:20888]
